Organism: Solanum lycopersicum

Ligands in cell-cell communication lists:
K4BBL4: listed by PlantPhoneDB; from orthologs
K4BBL8: listed by PlantPhoneDB; from orthologs
Q69EZ9: listed by PlantPhoneDB; from orthologs
alpha-DOX2: listed by PlantPhoneDB; from orthologs

Receptor: K4B0V6